Glycolate biosynthesis in Zoogloea ramigera

Class: Organic acid metabolism. Proteins placed by automatic annotation (unreviewed entries).

Sub-pathway: glycolate from 2-phosphoglycolate
Step 1 of 1: phosphoglycolate phosphatase (EC 3.1.3.18). Genes: gph (ZRA01_33350, A0A4Y4CYS3)
  2-phosphoglycolate + H2O = glycolate + phosphate [RHEA:14369]
